A KEGG organism pathway
Organism: Streptomyces fagopyri (Prokaryotes > Bacteria > Actinomycetota > Streptomyces)
Genes are placed on KEGG's reference pathway by orthology. The organism may not use every step.
Only part of this genome's gene assignments is listed here.

Reaction sequence 1 (genes listed for only part of it)
Step 1: Sulfur-carrier protein => Adenylyl-[sulfur-carrier protein]. Reaction R07459.
Step 2: Adenylyl-[sulfur-carrier protein] => Thiocarboxy-[sulfur-carrier protein]. Reaction R07461.
Step 3: New starting compound: Glycine => Iminoglycine. Glycine + Oxygen <=> Iminoglycine + Hydrogen peroxide (R07463, EC 1.4.3.19). Catalysed by glycine oxidase: thiO (GFH48_29390).
Step 4: 1-Deoxy-D-xylulose 5-phosphate + Iminoglycine + Thiocarboxy-[sulfur-carrier protein] => 2-[(2R,5Z)-2-Carboxy-4-methylthiazol-5(2H)-ylidene]ethyl phosphate. 1-Deoxy-D-xylulose 5-phosphate + Iminoglycine + Thiocarboxy-[sulfur-carrier protein] <=> 2-[(2R,5Z)-2-Carboxy-4-methylthiazol-5(2H)-ylidene]ethyl phosphate + Sulfur-carrier protein + 2 H2O (R10247, EC 2.8.1.10). Catalysed by thiazole synthase: GFH48_29380.
Step 5: 2-[(2R,5Z)-2-Carboxy-4-methylthiazol-5(2H)-ylidene]ethyl phosphate => 2-(2-Carboxy-4-methylthiazol-5-yl)ethyl phosphate. Reaction R09977.
Step 6: New starting compound: Aminoimidazole ribotide => 4-Amino-2-methyl-5-(phosphooxymethyl)pyrimidine. Aminoimidazole ribotide + S-Adenosyl-L-methionine <=> 4-Amino-2-methyl-5-(phosphooxymethyl)pyrimidine + 5'-Deoxyadenosine + L-Methionine + Formate + CO (R03472, EC 4.1.99.17). Catalysed by phosphomethylpyrimidine synthase: thiC (GFH48_20930).
Step 7: 4-Amino-2-methyl-5-(phosphooxymethyl)pyrimidine => 4-Amino-5-hydroxymethyl-2-methylpyrimidine diphosphate. ATP + 4-Amino-2-methyl-5-(phosphooxymethyl)pyrimidine <=> ADP + 4-Amino-5-hydroxymethyl-2-methylpyrimidine diphosphate (R04509, EC 2.7.4.7). Catalysed by hydroxymethylpyrimidine/phosphomethylpyrimidine kinase: thiD (GFH48_07825).
Step 8: 4-Amino-5-hydroxymethyl-2-methylpyrimidine diphosphate + 2-(2-Carboxy-4-methylthiazol-5-yl)ethyl phosphate => Thiamin monophosphate. Reaction R10712.
Step 9: Thiamin monophosphate => Thiamin diphosphate. ATP + Thiamin monophosphate <=> ADP + Thiamin diphosphate (R00617, EC 2.7.4.16). Catalysed by thiamine-monophosphate kinase: GFH48_13105.

Further reactions
Thiamin monophosphate => Thiamine. Thiamin monophosphate + H2O <=> Thiamine + Orthophosphate (R02135, EC 3.1.3.1, 3.1.3.100). Catalysed by alkaline phosphatase: GFH48_16140; ribosome biogenesis GTPase / thiamine phosphate phosphatase: rsgA (GFH48_10615), rsgA (GFH48_14980).
4-Amino-5-hydroxymethyl-2-methylpyrimidine => 4-Amino-2-methyl-5-(phosphooxymethyl)pyrimidine. ATP + 4-Amino-5-hydroxymethyl-2-methylpyrimidine <=> ADP + 4-Amino-2-methyl-5-(phosphooxymethyl)pyrimidine (R03471, EC 2.7.1.49). Catalysed by hydroxymethylpyrimidine/phosphomethylpyrimidine kinase: thiD.
Thiamin diphosphate => Thiamin monophosphate. Thiamin diphosphate + H2O <=> Thiamin monophosphate + Orthophosphate (R00615, EC 3.6.1.-). Catalysed by ribosome biogenesis GTPase / thiamine phosphate phosphatase: rsgA.
Thiamin diphosphate => Thiamin triphosphate. Thiamin diphosphate + ADP <=> Thiamin triphosphate + AMP (R11319, EC 2.7.4.3). Catalysed by adenylate kinase: GFH48_17355.
D-Glyceraldehyde 3-phosphate + Pyruvate => 1-Deoxy-D-xylulose 5-phosphate. Pyruvate + D-Glyceraldehyde 3-phosphate <=> 1-Deoxy-D-xylulose 5-phosphate + CO2 (R05636, EC 2.2.1.7). Catalysed by 1-deoxy-D-xylulose-5-phosphate synthase: dxs (GFH48_08075), dxs (GFH48_11215).

Name of this pathway: Thiamine metabolism - Streptomyces fagopyri
KEGG pathway sfy00730
Class: Metabolism > Metabolism of cofactors and vitamins
